UDP-alpha-D-glucuronate biosynthesis in Bradyrhizobium icense

Class: Nucleotide-sugar biosynthesis. Proteins placed by automatic annotation (unreviewed entries).

Sub-pathway: UDP-alpha-D-glucuronate from UDP-alpha-D-glucose
Step 1 of 1: UDP-glucose 6-dehydrogenase (EC 1.1.1.22). Genes: LMTR13_02460 (A0A1B1U910), LMTR13_08410 (A0A1B1UBS8), LMTR13_08855 (A0A1B1UBX3), LMTR13_34205 (A0A1B1UP29)
  UDP-alpha-D-glucose + 2 NAD(+) + H2O = UDP-alpha-D-glucuronate + 2 NADH + 3 H(+) [RHEA:23596]
